GMP biosynthesis in Corynebacterium uterequi

Class: Purine metabolism. Proteins placed by automatic annotation (unreviewed entries).

Sub-pathway: GMP from XMP (L-Gln route)
Step 1 of 1: GMP synthase (glutamine-hydrolyzing) (EC 6.3.5.2). Genes: guaA (CUTER_02180, A0A0G3HAR6)
  XMP + L-glutamine + ATP + H2O = GMP + L-glutamate + AMP + diphosphate + 2 H(+) [RHEA:11680]
